MapMan bin: Nucleotide metabolism > purines > catabolism
Species: Cucumis sativus L.
Database: MapMan bin assignment (PLAZA 5.0)
Identifier: 6.1.5
Parent bin: Nucleotide metabolism > purines
Child terms with annotated genes: Nucleotide metabolism > purines > catabolism > 5'-nucleotidase (1); Nucleotide metabolism > purines > catabolism > ureidoglycolate amidohydrolase (1); Nucleotide metabolism > purines > catabolism > NSH1-NSH2 nucleoside hydrolase heterodimer (2); Nucleotide metabolism > purines > catabolism > xanthine dehydrogenase (XDH) (1); Nucleotide metabolism > purines > catabolism > urate oxidase (UOX) (1); Nucleotide metabolism > purines > catabolism > S-allantoin synthase (TTL) (1); Nucleotide metabolism > purines > catabolism > allantoinase (1); Nucleotide metabolism > purines > catabolism > allantoate amidohydrolase (AAH) (1); Nucleotide metabolism > purines > catabolism > ureidoglycine aminohydrolase (1)

Nucleotide metabolism > purines > catabolism > 5'-nucleotidase (1):
- CsaV3_2G028720

Nucleotide metabolism > purines > catabolism > ureidoglycolate amidohydrolase (1):
CsaV3_3G012550

Nucleotide metabolism > purines > catabolism > NSH1-NSH2 nucleoside hydrolase heterodimer (2):
CsaV3_2G011370 CsaV3_6G040600

Nucleotide metabolism > purines > catabolism > xanthine dehydrogenase (XDH) (1):
CsaV3_1G042760

Nucleotide metabolism > purines > catabolism > urate oxidase (UOX) (1):
CsaV3_5G035210

Nucleotide metabolism > purines > catabolism > S-allantoin synthase (TTL) (1):
- CsaV3_3G010120

Nucleotide metabolism > purines > catabolism > allantoinase (1):
CsaV3_1G012190

Nucleotide metabolism > purines > catabolism > allantoate amidohydrolase (AAH) (1):
- CsaV3_1G010130

Nucleotide metabolism > purines > catabolism > ureidoglycine aminohydrolase (1):
CsaV3_3G004750
